Glycine, serine and threonine metabolism in Pandoraea pulmonicola
Subsystem of 93221.13 (emmamglass/ProbioticsAndWomensHealth), a genome-scale metabolic model of Pandoraea pulmonicola. It holds 40 reactions and 65 genes.
The model file names no subsystems; reactions are grouped by the subsystem or pathway that their identifiers have in BiGG, VMH, KEGG or MetaCyc, so a group may be only a fragment of its pathway.
The model names genes by KEGG entries, such as pbk:Back11_12800. These are probably homologs, not this organism's own genes.

1. ATP:L-homoserine O-phosphotransferase, EC 2.7.1.39
   ATP + L-Homoserine => ADP + H+ + O-Phospho-L-homoserine  (cytosol)
   Genes: pbk:Back11_12800 or this:HZT40_22850 or ppul:RO07_24600

2. O-Phospho-L-homoserine phospho-lyase (adding water), EC 4.2.3.1, 4.2.99.2
   O-Phospho-L-homoserine + H2O => Phosphate + L-Threonine  (cytosol)
   Genes: ppul:RO07_10985 or ppul:RO07_13770 or ppul:RO07_19590 or camp:CFT03427_1061

3. L-serine dehydratase, EC 4.3.1.19
   L-Threonine => 2-Oxobutyrate + NH3  (cytosol)
   Genes: ppul:RO07_12530 or sus:Acid_7506 or ppul:RO07_22875

4. L-Threonine:NAD+ oxidoreductase, EC 1.1.1.103
   NAD + L-Threonine <=> L-2-Amino-acetoacetate + NADH + H+  (cytosol)
   Genes: spib:G8759_17270

5. Acetyl-Coa:Glycine C-Acetyltransferase, EC 2.3.1.29
   Acetyl-CoA + Glycine <=> CoA + L-2-Amino-acetoacetate  (cytosol)
   Genes: ppul:RO07_04980

6. Threonine Aldolase, EC 4.1.2.5
   L-Threonine <=> Glycine + Acetaldehyde  (cytosol)
   Genes: ppul:RO07_16825 or pfib:PI93_011980

7. L-Amino Acid Oxidase, EC 1.4.3.19, 1.4.3.2, 1.4.3.3
   H2O + O2 + Glycine => NH3 + H2O2 + Glyoxalate  (cytosol)
   Genes: ppul:RO07_10990

8. Glycine Transaminase, EC 2.6.1.4, 2.6.1.44
   L-Glutamate + Glyoxalate <=> 2-Oxoglutarate + Glycine  (cytosol)
   Genes: melm:C7H73_00375 or ppul:RO07_01270

9. rxn07840, EC 1.14.11.-, 1.14.11.55
   Ectoine + O2 + 2-Oxoglutarate => 5-Hydroxyectoine + CO2 + Succinate  (cytosol)
   Genes: sky:D0C37_30525

10. L-2,4-diaminobutyrate:2-oxoglutarate 4-aminotransferase, EC 2.6.1.-, 2.6.1.76
   L-Glutamate + L-Aspartate4-semialdehyde <=> L-2,4-Diaminobutyrate + 2-Oxoglutarate  (cytosol)
   Genes: plu:plu2191 or shum:STHU_07310

11. 3Php Transaminase, EC 2.6.1.52
   phosphoserine + 2-Oxoglutarate <=> 3-Phosphonooxypyruvate + L-Glutamate  (cytosol)
   Genes: ppul:RO07_15065

12. Phosphoglycerate Dehydrogenase, EC 1.1.1.95
   NAD + 3-Phosphoglycerate <=> NADH + H+ + 3-Phosphonooxypyruvate  (cytosol)
   Genes: rso:RSp0505 or ppul:RO07_09150

13. N2-acetyl-L-2,4-diaminobutanoate amidohydrolase, EC 3.5.1.-, 3.5.1.125
   H2O + (2S)-2-acetamido-4-aminobutanoate <=> Acetate + L-2,4-Diaminobutyrate  (cytosol)
   Genes: daa:AKL17_0185

14. Serine--Glyoxylate Aminotransferase, EC 2.6.1.45
   Glyoxalate + L-Serine <=> Glycine + Hydroxypyruvate  (cytosol)
   Genes: melm:C7H73_00375 or ppul:RO07_01270

15. Glycine-Cleavage Complex (Lipoylprotein), Mitochondrial, EC 1.4.4.2
   Lipoylprotein + Glycine + H+ <=> CO2 + S-Aminomethyldihydrolipoylprotein  (cytosol)
   Genes: ppul:RO07_07675

16. S-Aminomethyldihydrolipoylprotein:(6S)-Tetrahydrofolate Aminomethyltransferase (Ammonia-Forming), EC 2.1.2.10
   Tetrahydrofolate + S-Aminomethyldihydrolipoylprotein <=> Dihydrolipolprotein + NH3 + 5-10-Methylenetetrahydrofolate  (cytosol)
   Genes: ppul:RO07_07685 or mmas:MYMAC_006077

17. 5,10-Methylenetetrahydrofolate:glycine hydroxymethyltransferase, EC 2.1.2.1
   L-Serine + Tetrahydrofolate <=> H2O + Glycine + 5-10-Methylenetetrahydrofolate  (cytosol)
   Genes: ppul:RO07_00900 or aji:C0Z10_10315

18. Rxn0-5234.M.Chlamyexp.L-Allo-Threonine, EC 4.1.2.48, 4.1.2.49, 4.1.2.5
   L-Allothreonine <=> Glycine + Acetaldehyde  (cytosol)
   Genes: ppul:RO07_16825 or pfib:PI93_011980

19. dihydrolipoylprotein:NAD+ oxidoreductase, EC 1.8.1.4
   NAD + Dihydrolipolprotein <=> NADH + H+ + Lipoylprotein  (cytosol)
   Genes: ppul:RO07_18760 or ppul:RO07_23105

20. Serine--Pyruvate Aminotransferase, EC 2.6.1.51
   Pyruvate + L-Serine <=> L-Alanine + Hydroxypyruvate  (cytosol)
   Genes: melm:C7H73_00375 or ppul:RO07_01270

21. D-Glycerate Dehydrogenase, EC 1.1.1.79, 1.1.1.81
   NADP + Glycerate <=> NADPH + H+ + Hydroxypyruvate  (cytosol)
   Genes: ppul:RO07_10410 or ppul:RO07_11695 or ppul:RO07_04285 or rmn:TK49_09400 or ppul:RO07_12805

22. D-Glycerate Dehydrogenase, EC 1.1.1.26, 1.1.1.29, 1.1.1.81
   NAD + Glycerate <=> NADH + H+ + Hydroxypyruvate  (cytosol)
   Genes: ppul:RO07_10410 or ppul:RO07_11695 or ppul:RO07_04285 or rmn:TK49_09400 or ppul:RO07_12805

23. D-Serine Ammonia-Lyase, EC 4.3.1.18
   D-Serine => NH3 + Pyruvate  (cytosol)
   Genes: lri:NCTC12151_00074 or lal:AT746_02095 or ppul:RO07_12485

24. Homoserine Dehydrogenase, EC 1.1.1.3
   NAD + L-Homoserine <=> NADH + H+ + L-Aspartate4-semialdehyde  (cytosol)
   Genes: ppul:RO07_19585

25. Aspartate-Semialdehyde Dehydrogenase, EC 1.2.1.11
   4-Phospho-L-aspartate + NADPH + H+ <=> L-Aspartate4-semialdehyde + NADP + Phosphate  (cytosol)
   Genes: pfib:PI93_018225 or kci:CKCE_0405

26. Homoserine Dehydrogenase, EC 1.1.1.3
   NADP + L-Homoserine <=> NADPH + H+ + L-Aspartate4-semialdehyde  (cytosol)
   Genes: ppul:RO07_19585

27. choline,reduced-ferredoxin:oxygen oxidoreductase, EC 1.14.15.7
   O2 + 2 H+ + Choline + 2 Reducedferredoxin <=> 2 H2O + Betaine aldehyde + 2 Oxidizedferredoxin  (cytosol)
   Genes: ppul:RO07_24550

28. Betaine-Aldehyde Dehydrogenase, EC 1.2.1.8
   Betaine aldehyde + H2O + NAD <=> BET + NADH + 2 H+  (cytosol)
   Genes: mdx:BTO20_28785 or ppk:U875_18030 or ppul:RO07_15695 or sno:Snov_3030

29. P-Cumic Alcohol:Nadp+ Oxidoreductase, EC 1.2.1.8
   H2O + NADP + Betaine aldehyde <=> NADPH + 2 H+ + BET  (cytosol)
   Genes: mdx:BTO20_28785 or ppk:U875_18030 or ppul:RO07_15695 or sno:Snov_3030

30. Aminoacetone:Oxygen Oxidoreductase(Deaminating), EC 1.4.3.21, 1.4.3.4
   Aminoacetone + H2O + O2 => NH3 + H2O2 + 2-Oxopropanal  (cytosol)
   Genes: ppul:RO07_06240 or sedi:EBB79_02775

31. L-O-Phosphoserine phosphohydrolase, EC 3.1.3.3
   H2O + phosphoserine => Phosphate + L-Serine  (cytosol)
   Genes: ppul:RO07_22895 or azd:CDA09_16945

32. L-Serine Ammonia-Lyase, EC 4.2.1.13, 4.3.1.17, 4.3.1.19
   L-Serine => NH3 + Pyruvate  (cytosol)
   Genes: ppul:RO07_12530 or sus:Acid_7506 or ppul:RO07_07670 or ppul:RO07_22875

33. Tryptophan Synthase, EC 4.2.1.20
   L-Serine + Indoleglycerol phosphate <=> H2O + L-Tryptophan + Glyceraldehyde3-phosphate  (cytosol)
   Genes: ppul:RO07_18255 or ppul:RO07_18265

34. Cdp-Diacylglycerol:L-Serine 3-Phosphatidyltransferase, EC 2.7.8.8
   CDP-diacylglycerol + L-Serine <=> CMP + H+ + ps_BS  (cytosol)
   Genes: ppul:RO07_23645 or for:FORMB_20530

35. Creatine amidinohydrolase, EC 3.5.3.3
   Creatine + H2O => Urea + Sarcosine  (cytosol)
   Genes: mamo:A6B35_32655

36. SARCOX-RXN, EC 1.5.3.1
   Sarcosine + H2O + O2 => H2O2 + Glycine + Formaldehyde  (cytosol)
   Genes: ppul:RO07_23295 or spor:SporoP33_08940

37. Aspartate Kinase, EC 2.7.2.4
   ATP + L-Aspartate <=> ADP + 4-Phospho-L-aspartate  (cytosol)
   Genes: ppul:RO07_18440

38. Cystathionine gamma-lyase, EC 4.4.1.1
   Cystathionine + H2O => NH3 + L-Cysteine + 2-Oxobutyrate  (cytosol)
   Genes: pox:MB84_08945

39. Ectoine hydro-lyase, EC 4.2.1.108
   N-gamma-Acetyldiaminobutyrate <=> Ectoine + H2O  (cytosol)
   Genes: bgo:BM43_6914

40. R09800, EC 3.5.4.44
   H2O + Ectoine <=> (2S)-2-acetamido-4-aminobutanoate  (cytosol)
   Genes: bco:Bcell_3360 or rel:REMIM1_PE00247 or bic:LMTR13_25715

Genes: ppul:RO07_12530, sus:Acid_7506, ppul:RO07_22875, ppul:RO07_07670, ppul:RO07_18255, ppul:RO07_18265, pfib:PI93_018225, kci:CKCE_0405, ppul:RO07_10985, ppul:RO07_13770, ppul:RO07_19590, camp:CFT03427_1061, ppul:RO07_23295, spor:SporoP33_08940, ppul:RO07_10990, spib:G8759_17270, ppul:RO07_07685, mmas:MYMAC_006077, melm:C7H73_00375, ppul:RO07_01270, pbk:Back11_12800, this:HZT40_22850, ppul:RO07_24600, lri:NCTC12151_00074, lal:AT746_02095, ppul:RO07_12485, ppul:RO07_19585, ppul:RO07_10410, ppul:RO07_11695, ppul:RO07_04285, rmn:TK49_09400, ppul:RO07_12805, sky:D0C37_30525, ppul:RO07_23645, for:FORMB_20530, bco:Bcell_3360, rel:REMIM1_PE00247, bic:LMTR13_25715, mdx:BTO20_28785, ppk:U875_18030, ppul:RO07_15695, sno:Snov_3030, ppul:RO07_07675, ppul:RO07_24550, plu:plu2191, shum:STHU_07310, ppul:RO07_16825, pfib:PI93_011980, ppul:RO07_18760, ppul:RO07_23105, ppul:RO07_15065, rso:RSp0505, ppul:RO07_09150, ppul:RO07_00900, aji:C0Z10_10315, ppul:RO07_06240, sedi:EBB79_02775, ppul:RO07_22895, azd:CDA09_16945, mamo:A6B35_32655, ppul:RO07_18440, daa:AKL17_0185, ppul:RO07_04980, pox:MB84_08945, bgo:BM43_6914